Protein homeostasis > protein quality control > ER Quality Control (ERQC) machinery > BiP chaperone system > co-chaperone (P58/ERdj6)
Aegilops tauschii, MapMan bin assignment (PLAZA 5.0)

Identifier: 19.1.1.2.3
Parent bin: Protein homeostasis > protein quality control > ER Quality Control (ERQC) machinery > BiP chaperone system

Genes assigned to this bin (1):
- AET3Gv21259700
